One subsystem of AGORA2 Vibrio mimicus VM603, a genome-scale metabolic model of Vibrio mimicus VM603, version 2.01: 34 reactions and 58 genes.

- H2O + Salicin 6-phosphate -> 2-(Hydroxymethyl)phenol + D-Glucose 6-phosphate in the cytosol. 6-phospho-beta-glucosidase (EC 3.2.1.86), encoded by VMB_RS14080 or WP_000167742.1 or VMB_RS14690 or WP_001051919.1.
- D-Glucose 6-phosphate <-> beta-D-glucose 6-phosphate in the cytosol. alpha-D-Glucose 6-phosphate ketol-isomerase (EC 5.3.1.9), encoded by WP_000916650.1 or VMB_RS07700.
- beta-D-glucose 6-phosphate <-> D-Fructose 6-phosphate in the cytosol. beta-D-Glucose 6-phosphate ketol-isomerase (EC 5.3.1.9), encoded by WP_000916650.1 or VMB_RS07700.
- ATP + D-Fructose 6-phosphate -> ADP + D-Fructose 1,6-bisphosphate + H+ in the cytosol. Phosphofructokinase (EC 2.7.1.11), encoded by 671074.4.1915_22.peg.
- D-Fructose 1,6-bisphosphate <-> Dihydroxyacetone phosphate + Glyceraldehyde 3-phosphate in the cytosol. Fructose-Bisphosphate Aldolase (EC 4.1.2.13), encoded by 671074.4.2311_5.peg.
- Dihydroxyacetone phosphate <-> Glyceraldehyde 3-phosphate in the cytosol. Triose-Phosphate Isomerase (EC 5.3.1.1), encoded by 671074.4.1933_45.peg.
- Glyceraldehyde 3-phosphate + NAD+ + phosphate <-> 3-Phospho-D-glyceroyl phosphate + H+ + NADH in the cytosol. Glyceraldehyde-3-Phosphate Dehydrogenase (EC 1.2.1.12, 1.2.1.59), encoded by 671074.4.2538_11.peg or 671074.4.2786_11.peg.
- 3-Phospho-D-glyceroyl phosphate + H2O -> 3-Phospho-D-glycerate + H+ + phosphate in the cytosol. Acylphosphatase (EC 3.6.1.7), encoded by VMB_RS00590.
- 3-Phospho-D-glycerate + ATP <-> 3-Phospho-D-glyceroyl phosphate + ADP in the cytosol. Phosphoglycerate Kinase (EC 2.7.2.3), encoded by 671074.4.2310_30.peg.
- Glyceraldehyde 3-phosphate + NADP+ + phosphate <-> 3-Phospho-D-glyceroyl phosphate + H+ + NADPH in the cytosol. D-Glyceraldehyde-3-phosphate:NADP+ oxidoreductase(phosphorylating) (EC 1.2.1.13, 1.2.1.59), encoded by 671074.4.3916_15.peg.
- D-Glycerate 2-phosphate <-> 3-Phospho-D-glycerate in the cytosol. Phosphoglycerate Mutase (EC 5.4.2.1, 5.4.2.11, 5.4.2.12), encoded by 671074.4.753_34.peg.
- D-Fructose 1,6-bisphosphate + H2O -> D-Fructose 6-phosphate + phosphate in the cytosol. Fructose-Bisphosphatase (EC 3.1.3.11), encoded by 671074.4.1916_10.peg or 671074.4.2055_8.peg.
- D-Glucose 6-phosphate <-> D-Fructose 6-phosphate in the cytosol. Glucose-6-Phosphate Isomerase (EC 5.3.1.9), encoded by 671074.4.2243_27.peg.
- D-Glucose 1-phosphate <-> D-Glucose 6-phosphate in the cytosol. Phosphoglucomutase (EC 5.4.2.2, 5.4.2.5, 5.4.2.8), encoded by VMB_RS06700 or WP_001088330.1.
- H2O + Salicin 6-phosphate -> 2-(Hydroxymethyl)phenol + beta-D-glucose 6-phosphate in the cytosol. Salicin 6 phosphate glucohydrolase (EC 3.2.1.86), encoded by (VMB_RS14080 or VMB_RS14690 or WP_001051919.1 or WP_000167742.1) or (WP_000167742.1 or WP_001051919.1 or VMB_RS14690 or VMB_RS14080).
- Arbutin 6-phosphate + H2O -> D-Glucose 6-phosphate + Hydroquinone in the cytosol. Arbutin 6-phosphate glucohydrolase (EC 3.2.1.86), encoded by VMB_RS14080 or WP_001051919.1 or VMB_RS14690 or WP_000167742.1.
- Arbutin 6-phosphate + H2O -> beta-D-glucose 6-phosphate + Hydroquinone in the cytosol. Arbutin 6-phosphate glucohydrolase (EC 3.2.1.86), encoded by (VMB_RS14080 or WP_001051919.1 or VMB_RS14690 or WP_000167742.1) or (WP_000167742.1 or WP_001051919.1 or VMB_RS14690 or VMB_RS14080).
- Ethanol + NAD+ <-> Acetaldehyde + H+ + NADH in the cytosol. alcohol dehydrogenase (ethanol) (EC 1.1.1.1, 1.1.1.71), encoded by (WP_000486150.1 or WP_001103455.1 or VMB_RS10255) or (VMB_RS10255 or WP_000486150.1 or WP_001103455.1).
- Acetaldehyde + H2O + NAD+ -> Acetate + 2 H+ + NADH in the cytosol. Aldehyde Dehydrogenase (Acetaldehyde, NAD) (EC 1.2.1.3, 1.2.1.5), encoded by WP_000192828.1 or WP_000638554.1 or WP_001048126.1 or VMB_RS07805 or WP_001102883.1 or VMB_RS13140 or VMB_RS00800.
- Acetate + ATP + CoA -> Acetyl-CoA + AMP + Diphosphate in the cytosol. Acetyl Coenzyme A Synthetase (EC 6.2.1.1), encoded by VMB_RS18075 or WP_001287257.1.
- S-Acetyldihydrolipoamide + CoA <-> Acetyl-CoA + dihydrolipoamide in the cytosol. pyruvate dehydrogenase (dihydrolipoamide) reversible (EC 2.3.1.12), encoded by VMB_RS11675.
- dihydrolipoamide + NAD+ -> H+ + lipoamide + NADH in the cytosol. pyruvate dehydrogenase (dihydrolipoamide dehydrogenase) (EC 1.8.1.4), encoded by (WP_001080398.1 or VMB_RS09045) or VMB_RS11680.
- D-Glyceraldehyde + H2O + NAD+ -> D-glycerate + 2 H+ + NADH in the cytosol. aldehyde dehydrogenase D glyceraldehyde NAD, encoded by WP_001102883.1 or VMB_RS13140 or VMB_RS00800 or WP_000192828.1 or WP_000638554.1 or WP_001048126.1 or VMB_RS07805.
- 6-Phospho-beta-D-glucosyl-(1,4)-D-glucose + H2O -> D-Glucose 6-phosphate + D-glucose in the cytosol. 6-phospho-beta-glucosidase (EC 3.2.1.86), encoded by (VMB_RS14080 or WP_000167742.1 or WP_001051919.1 or VMB_RS14690) or (WP_000167742.1 or VMB_RS14690 or WP_001051919.1 or VMB_RS14080).
- beta D-glucose <-> D-glucose in the cytosol. aldose 1-epimerase (glucose), reversible (EC 5.1.3.3), encoded by VMB_RS00015.
- ATP + D-glucose -> ADP + D-Glucose 6-phosphate + H+ in the cytosol. Hexokinase (D-Glucose:ATP) (EC 2.7.1.1, 2.7.1.2), no gene assigned.
- D-Glycerate 2-phosphate <-> H2O + Phosphoenolpyruvate in the cytosol. Enolase (EC 4.2.1.11), encoded by 671074.4.3149_3.peg.
- ADP + H+ + Phosphoenolpyruvate -> ATP + Pyruvate in the cytosol. Pyruvate Kinase (EC 2.7.1.40), encoded by 671074.4.1698_36.peg or 671074.4.1699_36.peg or 671074.4.187_36.peg or 671074.4.3209_36.peg.
- L-lactate + NAD+ <-> H+ + NADH + Pyruvate in the cytosol. L-Lactate Dehydrogenase (EC 1.1.1.27), encoded by VMB_RS11465 or VMB_RS11465.
- ATP + H2O + Pyruvate -> AMP + 2 H+ + Phosphoenolpyruvate + phosphate in the cytosol. phosphoenolpyruvate synthase (EC 2.7.9.2), encoded by VMB_RS11455 or WP_001171496.1.
- ATP + D-Fructose 1-phosphate -> ADP + D-Fructose 1,6-bisphosphate + H+ in the cytosol. fructose-1-phosphate kinase (EC 2.7.1.56), encoded by ((WP_000182757.1 or VMB_RS07560) and unknown gene) or (WP_001292227.1 or VMB_RS00020).
- ATP + D-Glucose 1-phosphate + H+ -> ADP alpha-D-glucoside(2-) + Diphosphate in the cytosol. glucose-1-phosphate adenylyltransferase (EC 2.7.7.27), encoded by unknown gene and (WP_000929353.1 or VMB_RS17330 or WP_001154331.1 or VMB_RS01010).
- 3-Phospho-D-erythronate <-> H2O + Phosphoenol-4-deoxy-3-tetrulosonate in the cytosol. 3-Phospho-D-erythronate hydro-lyase, encoded by WP_001215224.1 or VMB_RS05350.
- ATP + D-Tagatose 6-phosphate -> ADP + H+ + D-Tagatose 1,6-biphosphate in the cytosol. Phosphofructokinase (EC 2.7.1.11), encoded by (unknown gene and (WP_000182757.1 or VMB_RS07560)) or (VMB_RS09265 or WP_000640687.1) or WP_000581238.1 or (WP_001292227.1 or VMB_RS00020).

Subsystem: Glycolysis/gluconeogenesis